Isoleucine, leucine, valine biosynthesis in Haloterrigena turkmenica DSM 5511

Genome GCF_000025325.1 (Euryarchaeota); 10 of 11 orthologous groups present.

- IlvA, Threonine deaminase (COG1171; EC 4.3.1.19): HTUR_RS14505 (WP_012944071.1, 418 aa), HTUR_RS14990 (WP_012944165.1, 403 aa), HTUR_RS20295 (WP_012945208.1, 408 aa), HTUR_RS22855 (WP_012945729.1, 414 aa)
  L-threonine = 2-oxobutanoate + NH4(+)
- IlvB, Acetolactate synthase large subunit (COG0028; EC 2.2.1.6): HTUR_RS03655 (WP_012941951.1, 526 aa), HTUR_RS09715 (WP_049941679.1, 563 aa), HTUR_RS13670 (WP_012943913.1, 604 aa), HTUR_RS14210 (WP_012944013.1, 565 aa), HTUR_RS21440 (WP_012945440.1, 578 aa), HTUR_RS21825 (WP_012945514.1, 566 aa)
  2 pyruvate + H(+) = (2S)-2-acetolactate + CO2
- IlvH, Acetolactate synthase small subunit (COG0440; EC 2.2.1.6): HTUR_RS13665 (WP_012943912.1, 221 aa)
  2 pyruvate + H(+) = (2S)-2-acetolactate + CO2
- IlvC, Ketol-acid reductoisomerase (COG0059; EC 1.1.1.86): HTUR_RS13660 (WP_012943911.1, 352 aa)
  (1) (2R)-2,3-dihydroxy-3-methylbutanoate + NADP(+) = (2S)-2-acetolactate + NADPH + H(+). (2) (2R,3R)-2,3-dihydroxy-3-methylpentanoate + NADP(+) = (S)-2-ethyl-2-hydroxy-3-oxobutanoate + NADPH + H(+)
- IlvD, Dihydroxyacid dehydratase (COG0129; EC 4.2.1.9): HTUR_RS10405 (WP_012943286.1, 578 aa)
  (2R)-2,3-dihydroxy-3-methylbutanoate = 3-methyl-2-oxobutanoate + H2O
- LeuA, Isopropylmalate synthase (COG0119; EC 2.3.3.13): HTUR_RS12290 (WP_012943646.1, 508 aa), HTUR_RS13675 (WP_226377505.1, 403 aa)
  3-methyl-2-oxobutanoate + acetyl-CoA + H2O = (2S)-2-isopropylmalate + CoA + H(+)
- LeuC, 3-isopropylmalate dehydratase large subunit (COG0065; EC 4.2.1.33): HTUR_RS13650 (WP_012943909.1, 473 aa)
  (2R,3S)-3-isopropylmalate = (2S)-2-isopropylmalate
- LeuD, 3-isopropylmalate dehydratase small subunit (COG0066; EC 4.2.1.33): HTUR_RS13645 (WP_012943908.1, 211 aa)
  (2R,3S)-3-isopropylmalate = (2S)-2-isopropylmalate
- IlvE, Branched-chain amino acid aminotransferase (COG0115; EC 2.6.1.42): HTUR_RS06700 (WP_012942557.1, 307 aa), HTUR_RS13270 (WP_012943832.1, 309 aa)
  L-leucine + 2-oxoglutarate = 4-methyl-2-oxopentanoate + L-glutamate
- AspB, Alanine aminotransferase (COG0436; EC 2.6.1.2): HTUR_RS05545 (WP_012942319.1, 381 aa), HTUR_RS05790 (WP_012942368.1, 412 aa), HTUR_RS07520 (WP_012942719.1, 385 aa), HTUR_RS09765 (WP_012943156.1, 373 aa), HTUR_RS12940 (WP_012943768.1, 366 aa)
  L-alanine + 2-oxoglutarate = pyruvate + L-glutamate
Not found in this genome: TyrB (COG1448)
